Fc epsilon RI signaling pathway - Cervus canadensis (wapiti)
KEGG pathway ccad04664
Organism: Cervus canadensis (wapiti) (Eukaryotes > Animals > Mammals > Artiodactyla)
Projected from a reference pathway through KEGG orthologs, so not all of it need apply to this organism.
Class: Organismal Systems > Immune system

Fc epsilon RI-mediated signaling pathways in mast cells are initiated by the interaction of antigen (Ag) with IgE bound to the extracellular domain of the alpha chain of Fc epsilon RI. The activation pathways are regulated both positively and negatively by the interactions of numerous signaling molecules. Mast cells that are thus activated release preformed granules which contain biogenic amines (especially histamines) and proteoglycans (especially heparin). The activation of phospholipase A2 causes the release of membrane lipids followed by development of lipid mediators such as leukotrienes (LTC4, LTD4 and LTE4) and prostaglandins (especially PDG2). There is also secretion of cytokines, the most important of which are TNF-alpha, IL-4 and IL-5. These mediators and cytokines contribute to inflammatory responses.

Interactions and regulation (reference wiring, genes placed by orthology)
- INPP5D inhibits Phosphatidylinositol-3,4,5-trisphosphate.
- Phosphatidylinositol-3,4,5-trisphosphate binds PLCG1/PLCG2.
- PLCG1/PLCG2 activates D-myo-Inositol 1,4,5-trisphosphate.
- LYN activates MS4A2, FCER1G, BTK and SYK by phosphorylation.
- LYN inhibits FYN.
- BTK activates PLCG1/PLCG2 by phosphorylation.
- FYN activates GAB2 by phosphorylation.
- GAB2 activates PIK3CA group (PIK3CA, PIK3CD, PIK3R3, PIK3R2, PIK3R1, 122445271 [PIK3CA_B_D]).
- PIK3CA group activates PDPK1 and RAC1 group (RAC1, RAC2, RAC3, 122448567 [RAC1]).
- PDPK1 activates AKT2/AKT3/AKT1.
- RAC1 group activates MAP2K4/MAP2K7/122428005 [MAP2K4] and MAP2K3/MAP2K6.
- MAP2K3/MAP2K6 activates MAPK12 group (MAPK12, MAPK11, MAPK14, MAPK13).
- MAP2K4/MAP2K7/122428005 [MAP2K4] activates MAPK10/MAPK9/MAPK8.
- SYK activates PLCG1/PLCG2, PIK3CA group, LCP2, VAV3/VAV1/VAV2 and LAT by phosphorylation.
- SYK activates GAB2.
- SYK binds FCER1G.
- LCP2 activates PLCG1/PLCG2 and VAV3/VAV1/VAV2.
- VAV3/VAV1/VAV2 activates RAC1 group.
- LAT activates GRB2.
- GRB2 activates SOS1/SOS2.
- SOS1/SOS2 activates HRAS group (HRAS, KRAS, NRAS, 122446047 [KRAS]).
- HRAS group activates RAF1.
- RAF1 activates MAP2K1 group (MAP2K1, 122440231 [MAP2K2], 122440910 [MAP2K2], 122446062 [MAP2K2]).
- MAP2K1 group activates MAPK3/MAPK1/122447261 [ERK] by phosphorylation.
- MAPK3/MAPK1/122447261 [ERK] activates PLA2G4B group (PLA2G4B, PLA2G4E, PLA2G4D, PLA2G4F, PLA2G4A).
- PLA2G4B group activates Arachidonate.

Genes
- ALOX5 (122446293): polyunsaturated fatty acid 5-lipoxygenase [K00461; EC 1.13.11.34]
- PIK3CA (122444906): phosphatidylinositol 4,5-bisphosphate 3-kinase catalytic subunit alpha isoform [K00922; EC 2.7.1.153]
- 122445271: phosphatidylinositol 4 [K00922; EC 2.7.1.153]
- PIK3CD (122451688): phosphatidylinositol 4,5-bisphosphate 3-kinase catalytic subunit delta isoform isoform X1 [K00922; EC 2.7.1.153]
- PLCG1 (122448704): 1-phosphatidylinositol 4,5-bisphosphate phosphodiesterase gamma-1 [K01116; EC 3.1.4.11]
- PIK3R3 (122437038): phosphatidylinositol 3-kinase regulatory subunit gamma isoform X1 [K02649]
- PIK3R2 (122440740): LOW QUALITY PROTEIN: phosphatidylinositol 3-kinase regulatory subunit beta [K02649]
- PIK3R1 (122454626): phosphatidylinositol 3-kinase regulatory subunit alpha isoform X1 [K02649]
- PRKCA (122424748): protein kinase C alpha type isoform X1 [K02677; EC 2.7.11.13]
- HRAS (122430591): GTPase HRas isoform X1 [K02833]
- INPP5D (122437273): phosphatidylinositol 3,4,5-trisphosphate 5-phosphatase 1 [K03084; EC 3.1.3.86]
- SOS1 (122441591): son of sevenless homolog 1 isoform X1 [K03099]
- SOS2 (122443464): son of sevenless homolog 2 isoform X1 [K03099]
- TNF (122430072): tumor necrosis factor [K03156]
- GRB2 (122436698): growth factor receptor-bound protein 2 [K04364]
- RAF1 (122425059): RAF proto-oncogene serine/threonine-protein kinase isoform X1 [K04366; EC 2.7.11.1]
- MAP2K1 (122443062): dual specificity mitogen-activated protein kinase kinase 1 isoform X1 [K04368; EC 2.7.12.2]
- 122440231: dual specificity mitogen-activated protein kinase kinase 2-like [K04369; EC 2.7.12.2]
- 122440910: dual specificity mitogen-activated protein kinase kinase 2-like [K04369; EC 2.7.12.2]
- 122446062: LOW QUALITY PROTEIN: dual specificity mitogen-activated protein kinase kinase 2-like [K04369; EC 2.7.12.2]
- MAPK3 (122433033): mitogen-activated protein kinase 3 [K04371; EC 2.7.11.24]
- 122447261: mitogen-activated protein kinase 1-like [K04371; EC 2.7.11.24]
- MAPK1 (122455309): mitogen-activated protein kinase 1 [K04371; EC 2.7.11.24]
- RAC1 (122433321): ras-related C3 botulinum toxin substrate 1 isoform X1 [K04392]
- 122448567: ras-related C3 botulinum toxin substrate 1-like [K04392]
- 122428005: dual specificity mitogen-activated protein kinase kinase 4-like [K04430; EC 2.7.12.2]
- MAP2K4 (122445001): dual specificity mitogen-activated protein kinase kinase 4 isoform X1 [K04430; EC 2.7.12.2]
- MAP2K7 (122440347): dual specificity mitogen-activated protein kinase kinase 7 isoform X1 [K04431; EC 2.7.12.2]
- MAP2K3 (122443696): dual specificity mitogen-activated protein kinase kinase 3 [K04432; EC 2.7.12.2]
- MAP2K6 (122429019): dual specificity mitogen-activated protein kinase kinase 6 isoform X1 [K04433; EC 2.7.12.2]
- MAPK10 (122428339): mitogen-activated protein kinase 10 isoform X1 [K04440; EC 2.7.11.24]
- MAPK9 (122440572): mitogen-activated protein kinase 9 isoform X1 [K04440; EC 2.7.11.24]
- MAPK8 (122446321): mitogen-activated protein kinase 8 isoform X1 [K04440; EC 2.7.11.24]
- MAPK12 (122423529): mitogen-activated protein kinase 12 [K04441; EC 2.7.11.24]
- MAPK11 (122423531): mitogen-activated protein kinase 11 [K04441; EC 2.7.11.24]
- MAPK14 (122429123): mitogen-activated protein kinase 14 isoform X1 [K04441; EC 2.7.11.24]
- MAPK13 (122429963): mitogen-activated protein kinase 13 [K04441; EC 2.7.11.24]
- AKT2 (122420500): RAC-beta serine/threonine-protein kinase [K04456; EC 2.7.11.1]
- AKT3 (122452448): RAC-gamma serine/threonine-protein kinase isoform X1 [K04456; EC 2.7.11.1]
- AKT1 (122455107): RAC-alpha serine/threonine-protein kinase [K04456; EC 2.7.11.1]
- 122439278: interleukin-3-like [K04736]
- CSF2 (122439279): granulocyte-macrophage colony-stimulating factor [K05427]
- IL5 (122440155): interleukin-5 [K05428]
- IL4 (122439281): interleukin-4 [K05430]
- IL13 (122440157): interleukin-13 isoform X1 [K05435]
- FYN (122422629): tyrosine-protein kinase Fyn isoform X1 [K05703; EC 2.7.10.2]
- VAV3 (122436609): guanine nucleotide exchange factor VAV3 [K05730]
- VAV1 (122440314): proto-oncogene vav [K05730]
- VAV2 (122442367): guanine nucleotide exchange factor VAV2 isoform X1 [K05730]
- LYN (122451060): tyrosine-protein kinase Lyn isoform X1 [K05854; EC 2.7.10.2]
- SYK (122431765): tyrosine-protein kinase SYK isoform X1 [K05855; EC 2.7.10.2]
- PLCG2 (122420118): 1-phosphatidylinositol 4,5-bisphosphate phosphodiesterase gamma-2 isoform X1 [K05859; EC 3.1.4.11]
- PDPK1 (122432732): 3-phosphoinositide-dependent protein kinase 1 [K06276; EC 2.7.11.1]
- LCP2 (122454326): lymphocyte cytosolic protein 2 isoform X1 [K07361]
- LAT (122433147): linker for activation of T-cells family member 1 isoform X1 [K07362]
- BTK (122434992): tyrosine-protein kinase BTK [K07370; EC 2.7.10.2]
- KRAS (122423876): GTPase KRas isoform X1 [K07827]
- 122446047: GTPase KRas [K07827]
- NRAS (122435924): GTPase NRas [K07828]
- RAC2 (122423661): ras-related C3 botulinum toxin substrate 2 [K07860]
- RAC3 (122438676): ras-related C3 botulinum toxin substrate 3 [K07861]
- FCER1G (122430454): high affinity immunoglobulin epsilon receptor subunit gamma [K07983]
- FCER1A (122426959): high affinity immunoglobulin epsilon receptor subunit alpha [K08089]
- MS4A2 (122450365): high affinity immunoglobulin epsilon receptor subunit beta [K08090]
- GAB2 (122431355): GRB2-associated-binding protein 2 isoform X1 [K08091]
- PLA2G4B (122443430): cytosolic phospholipase A2 beta isoform X1 [K16342; EC 3.1.1.4]
- PLA2G4E (122443435): cytosolic phospholipase A2 epsilon isoform X1 [K16342; EC 3.1.1.4]
- PLA2G4D (122444120): cytosolic phospholipase A2 delta isoform X1 [K16342; EC 3.1.1.4]
- PLA2G4F (122444121): cytosolic phospholipase A2 zeta isoform X1 [K16342; EC 3.1.1.4]
- PLA2G4A (122452049): cytosolic phospholipase A2 isoform X1 [K16342; EC 3.1.1.4]
- ALOX5AP (122447564): arachidonate 5-lipoxygenase-activating protein [K20735]
